Organism: Sphingobacterium cellulitidis. Proteins placed by automatic annotation (unreviewed entries).

Member: apolipoprotein N-acyltransferase (EC 2.3.1.269). Genes: lnt (GCM10011516_20740, A0A8H9KW26)
  N-terminal S-1,2-diacyl-sn-glyceryl-L-cysteinyl-[lipoprotein] + a glycerophospholipid = N-acyl-S-1,2-diacyl-sn-glyceryl-L-cysteinyl-[lipoprotein] + a 2-acyl-sn-glycero-3-phospholipid + H(+) [RHEA:48228]

Pathway: lipoprotein biosynthesis (N-acyl transfer) (protein modification) in Sphingobacterium cellulitidis.
